L-asparagine biosynthesis in Clostridium acetireducens DSM 10703

Class: Amino-acid biosynthesis. Proteins placed by automatic annotation (unreviewed entries).

Sub-pathway: L-asparagine from L-aspartate (ammonia route)
Step 1 of 1: aspartate--ammonia ligase (EC 6.3.1.1). Genes: asnA (CLOACE_20980, A0A1E8EWA2)
  L-aspartate + NH4(+) + ATP = L-asparagine + AMP + diphosphate + H(+) [RHEA:11372]
